UDP-alpha-D-xylose biosynthesis in Galbula dea

Class: Nucleotide-sugar biosynthesis. Proteins placed by automatic annotation (unreviewed entries).

Sub-pathway: UDP-alpha-D-xylose from UDP-alpha-D-glucuronate
Step 1 of 1: UDP-glucuronate decarboxylase (EC 4.1.1.35). Genes: Uxs1 (GALDEA_R07421, A0A7K9SVB3)
  UDP-alpha-D-glucuronate + H(+) = UDP-alpha-D-xylose + CO2 [RHEA:23916]
